A KEGG organism pathway
Organism: Sanguibacter sp. HDW7 (Prokaryotes > Bacteria > Actinomycetota > Sanguibacter)
The steps and any description are KEGG's general ones. This genome's genes are matched to them by orthology.

Reaction sequence 1
(1) 5-Phospho-alpha-D-ribose 1-diphosphate <=> 1-(5-Phospho-D-ribosyl)-ATP. 1-(5-Phospho-D-ribosyl)-ATP + Diphosphate <=> ATP + 5-Phospho-alpha-D-ribose 1-diphosphate (R01071, EC 2.4.2.17). Catalysed by ATP phosphoribosyltransferase: G7063_07825.
(2) 1-(5-Phospho-D-ribosyl)-ATP => Phosphoribosyl-AMP. 1-(5-Phospho-D-ribosyl)-ATP + H2O <=> Phosphoribosyl-AMP + Diphosphate (R04035, EC 3.6.1.31). Catalysed by phosphoribosyl-ATP pyrophosphohydrolase: G7063_07830.
(3) Phosphoribosyl-AMP => 5-(5-Phospho-D-ribosylaminoformimino)-1-(5-phosphoribosyl)-imidazole-4-carboxamide. Phosphoribosyl-AMP + H2O <=> 5-(5-Phospho-D-ribosylaminoformimino)-1-(5-phosphoribosyl)-imidazole-4-carboxamide (R04037, EC 3.5.4.19). Catalysed by phosphoribosyl-AMP cyclohydrolase: hisI (G7063_07235).
(4) 5-(5-Phospho-D-ribosylaminoformimino)-1-(5-phosphoribosyl)-imidazole-4-carboxamide <=> N-(5'-Phospho-D-1'-ribulosylformimino)-5-amino-1-(5''-phospho-D-ribosyl)-4-imidazolecarboxamide (R04640, EC 5.3.1.16). Catalysed by phosphoribosyl isomerase A: priA (G7063_06605).
(5) N-(5'-Phospho-D-1'-ribulosylformimino)-5-amino-1-(5''-phospho-D-ribosyl)-4-imidazolecarboxamide => D-erythro-1-(Imidazol-4-yl)glycerol 3-phosphate. N-(5'-Phospho-D-1'-ribulosylformimino)-5-amino-1-(5''-phospho-D-ribosyl)-4-imidazolecarboxamide + L-Glutamine <=> D-erythro-1-(Imidazol-4-yl)glycerol 3-phosphate + 1-(5'-Phosphoribosyl)-5-amino-4-imidazolecarboxamide + L-Glutamate (R04558, EC 4.3.2.10). Catalysed by imidazole glycerol-phosphate synthase subunit HisF: hisF (G7063_07215); imidazole glycerol-phosphate synthase subunit HisH: hisH (G7063_06600).
(6) D-erythro-1-(Imidazol-4-yl)glycerol 3-phosphate => 3-(Imidazol-4-yl)-2-oxopropyl phosphate. D-erythro-1-(Imidazol-4-yl)glycerol 3-phosphate <=> 3-(Imidazol-4-yl)-2-oxopropyl phosphate + H2O (R03457, EC 4.2.1.19). Catalysed by imidazoleglycerol-phosphate dehydratase: hisB (G7063_06590).
(7) 3-(Imidazol-4-yl)-2-oxopropyl phosphate <=> L-Histidinol phosphate. L-Histidinol phosphate + 2-Oxoglutarate <=> 3-(Imidazol-4-yl)-2-oxopropyl phosphate + L-Glutamate (R03243, EC 2.6.1.9). Catalysed by histidinol-phosphate aminotransferase: G7063_06585, hisC (G7063_14035).
(8) L-Histidinol phosphate => L-Histidinol. L-Histidinol phosphate + H2O <=> L-Histidinol + Orthophosphate (R03013, EC 3.1.3.15). Catalysed by histidinol-phosphatase: hisN (G7063_04125).
(9) L-Histidinol => L-Histidinal. L-Histidinol + NAD+ <=> L-Histidinal + NADH + H+ (R03012, EC 1.1.1.23). Catalysed by histidinol dehydrogenase: hisD (G7063_06565).
(10) L-Histidinal => L-Histidine. L-Histidinal + H2O + NAD+ <=> L-Histidine + NADH + H+ (R01163, EC 1.1.1.23). Catalysed by histidinol dehydrogenase: hisD.

Name of this pathway: Histidine metabolism - Sanguibacter sp. HDW7
KEGG pathway sanw00340
Class: Metabolism > Amino acid metabolism

Modules complete in this genome
- Histidine biosynthesis, PRPP => histidine (M00026)
